A KEGG organism pathway
Organism: Vibrio alfacsensis (Prokaryotes > Bacteria > other Gammaproteobacteria > Vibrio)
Genes are placed on KEGG's reference pathway by orthology. The organism may not use every step.

Reactions:
  L-Asparagine => L-Aspartate. L-Asparagine + H2O <=> L-Aspartate + Ammonia (R00485, EC 3.5.1.1). Catalysed by L-asparaginase: D1115_10485; L-asparaginase / beta-aspartyl-peptidase: D1115_01485.
  3-Cyano-L-alanine => gamma-Glutamyl-beta-cyanoalanine. 3-Cyano-L-alanine + L-Glutamate <=> gamma-Glutamyl-beta-cyanoalanine + H2O (R03970, EC 2.3.2.2). Catalysed by gamma-glutamyltranspeptidase / glutathione hydrolase: ggt (D1115_00290).
  3-Aminopropiononitrile => gamma-Glutamyl-beta-aminopropiononitrile. 3-Aminopropiononitrile + L-Glutamate <=> gamma-Glutamyl-beta-aminopropiononitrile + H2O (R03971, EC 2.3.2.2). Catalysed by gamma-glutamyltranspeptidase / glutathione hydrolase: ggt.
  Dhurrin => (S)-4-Hydroxymandelonitrile. Dhurrin + H2O <=> (S)-4-Hydroxymandelonitrile + beta-D-Glucose (R10035, EC 3.2.1.21). Catalysed by beta-glucosidase: D1115_15785, D1115_15860.
  Glycine <=> L-Serine. 5,10-Methylenetetrahydrofolate + Glycine + H2O <=> Tetrahydrofolate + L-Serine (R00945, EC 2.1.2.1). Catalysed by glycine hydroxymethyltransferase: D1115_11700, D1115_18485.
  Prunasin => Mandelonitrile. Prunasin + H2O <=> Mandelonitrile + D-Glucose (R02558, EC 3.2.1.21). Catalysed by beta-glucosidase: D1115_15785, D1115_15860.
  Amygdalin => Prunasin. Prunasin + D-Glucose <=> Amygdalin + H2O (R02985, EC 3.2.1.21). Catalysed by beta-glucosidase: D1115_15785, D1115_15860.
  Lotaustralin => (2R)-2-Hydroxy-2-methylbutanenitrile. Lotaustralin + H2O <=> (2R)-2-Hydroxy-2-methylbutanenitrile + beta-D-Glucose (R10039, EC 3.2.1.21). Catalysed by beta-glucosidase: D1115_15785, D1115_15860.
  Linamarin => Acetone cyanohydrin. Linamarin + H2O <=> Acetone cyanohydrin + beta-D-Glucose (R10040, EC 3.2.1.21). Catalysed by beta-glucosidase: D1115_15785, D1115_15860.

This pathway is Cyanoamino acid metabolism - Vibrio alfacsensis.
KEGG pathway vaf00460
Class: Metabolism > Metabolism of other amino acids
